XB5961956
Organism: Xenopus tropicalis

Ligands in cell-cell communication lists:
1. muc1: listed by ConnectomeDB2025; inferred from the human pair; PMID 27595232